Solute transport > carrier-mediated transport > MFS superfamily > OCT family > nicotinate transporter (NiaP)
Chenopodium quinoa, MapMan bin assignment (PLAZA 5.0)

Identifier: 24.2.2.3.1
Parent bin: Solute transport > carrier-mediated transport > MFS superfamily > OCT family

Genes assigned to this bin (7):
LOC110726779, LOC110737811, LOC110734029, LOC110737816, LOC110687928, LOC110737813, LOC110734023
